Target: Gjb2
Organism: Rattus norvegicus (translated from human by orthology)
Evidence: text mining, prediction, high-throughput screens or automatic expansion of pathway diagrams; not curated as such by hand
Identifier: P21994
Protein name: Gap junction beta-2 protein

Text-mined or predicted regulation:
1. A0A8I5ZY95 induces transcription of Gjb2 [ExTRI; PMID 24863159]
2. Bhlha15 (Class A basic helix-loop-helix protein 15) induces transcription of Gjb2 [ExTRI; PMID 12829745]
3. Esr1 induces transcription of Gjb2 [GEREDB; PMID 15028626]
4. Pax3 induces transcription of Gjb2 [ExTRI; PMID 11335942]
5. Sp1 (Transcription factor Sp1) induces transcription of Gjb2 [ExTRI; PMID 9849966]
6. Tfap2a induces transcription of Gjb2 [ExTRI; PMID 11335942]
7. Transcription factors without a cited paper, each regulates transcription of Gjb2: A0A8I5ZMQ8, Fos, Mitf, Prdm14 [PAZAR, DoRothEA confidence D]; E2f4, Jun [RegNetwork, TRED, DoRothEA confidence D]; Tfap2c [ARACNe-GTEx, PAZAR, DoRothEA confidence D]